# Chloroalkane and chloroalkene degradation - Pseudooceanicola algae
KEGG pathway palw00625
Organism: Pseudooceanicola algae (Prokaryotes > Bacteria > Alphaproteobacteria > Pseudooceanicola)
Genes are placed on KEGG's reference pathway by orthology. The organism may not use every step.
Class: Metabolism > Xenobiotics biodegradation and metabolism

Reactions:
- Chloroacetaldehyde => Chloroacetic acid. Chloroacetaldehyde + NAD+ + H2O <=> Chloroacetic acid + NADH + H+ (R05286, EC 1.2.1.3). Catalysed by aldehyde dehydrogenase (NAD+): betB_2 (PSAL_026180), ald_1 (PSAL_028830), puuC (PSAL_030230), ald_2 (PSAL_036300).
- Chloroacetic acid => Glycolate. Chloroacetic acid + H2O <=> Glycolate + Hydrochloric acid (R05287, EC 3.8.1.2). Catalysed by 2-haloacid dehalogenase: PSAL_030360, hdl_IVa (PSAL_031430).
- trans-3-Chloro-2-propene-1-ol => trans-3-Chloroallyl aldehyde. trans-3-Chloro-2-propene-1-ol + NAD+ <=> trans-3-Chloroallyl aldehyde + NADH + H+ (R05233, EC 1.1.1.1). Catalysed by S-(hydroxymethyl)glutathione dehydrogenase / alcohol dehydrogenase: flhA_2 (PSAL_026080); alcohol dehydrogenase, propanol-preferring: adhT (PSAL_032660).
- trans-3-Chloroallyl aldehyde => trans-3-Chloroacrylic acid. trans-3-Chloroallyl aldehyde + H2O <=> trans-3-Chloroacrylic acid + 2 H+ (R05237, EC 1.2.1.3). Catalysed by aldehyde dehydrogenase (NAD+): betB_2, ald_1, puuC, ald_2.
- cis-3-Chloro-2-propene-1-ol => cis-3-Chloroallyl aldehyde. cis-3-Chloro-2-propene-1-ol + NAD+ <=> cis-3-Chloroallyl aldehyde + NADH + H+ (R05234, EC 1.1.1.1). Catalysed by S-(hydroxymethyl)glutathione dehydrogenase / alcohol dehydrogenase: flhA_2; alcohol dehydrogenase, propanol-preferring: adhT.
- cis-3-Chloroallyl aldehyde => cis-3-Chloroacrylic acid. cis-3-Chloroallyl aldehyde + H2O <=> cis-3-Chloroacrylic acid + 2 H+ (R05238, EC 1.2.1.3). Catalysed by aldehyde dehydrogenase (NAD+): betB_2, ald_1, puuC, ald_2.
